A KEGG organism pathway
Organism: Alteromonas australica H 17 (Prokaryotes > Bacteria > other Gammaproteobacteria > Alteromonas)
Genes are placed on KEGG's reference pathway by orthology. The organism may not use every step.

Reaction sequence 1
1) 3-Phospho-D-glycerate => 3-Phosphonooxypyruvate. 3-Phospho-D-glycerate + NAD+ <=> 3-Phosphonooxypyruvate + NADH + H+ (R01513, EC 1.1.1.95). Catalysed by D-3-phosphoglycerate dehydrogenase / 2-oxoglutarate reductase: EP13_14120.
2) 3-Phosphonooxypyruvate => O-Phospho-L-serine. O-Phospho-L-serine + 2-Oxoglutarate <=> 3-Phosphonooxypyruvate + L-Glutamate (R04173, EC 2.6.1.52). Catalysed by phosphoserine aminotransferase: EP13_10535.
3) O-Phospho-L-serine => L-Serine. O-Phospho-L-serine + H2O <=> L-Serine + Orthophosphate (R00582, EC 3.1.3.3). Catalysed by phosphoserine phosphatase: EP13_12600.

Reaction sequence 2 (genes listed for only part of it)
1) Glycine => L-Serine. 5,10-Methylenetetrahydrofolate + Glycine + H2O <=> Tetrahydrofolate + L-Serine (R00945, EC 2.1.2.1). Catalysed by glycine hydroxymethyltransferase: glyA (EP13_12570).
2) L-Serine => Hydroxypyruvate. L-Serine + Glyoxylate <=> Hydroxypyruvate + Glycine (R00588, EC 2.6.1.45). Catalysed by alanine-glyoxylate transaminase / serine-glyoxylate transaminase / serine-pyruvate transaminase: EP13_09970.
3) Hydroxypyruvate => D-Glycerate. D-Glycerate + NAD+ <=> Hydroxypyruvate + NADH + H+ (R01388, EC 1.1.1.29). Catalysed by glycerate dehydrogenase: EP13_18945.
4) D-Glycerate => 2-Phospho-D-glycerate. Reaction R08572. No gene is listed for this step.
5) 2-Phospho-D-glycerate <=> Phosphoenolpyruvate. 2-Phospho-D-glycerate <=> Phosphoenolpyruvate + H2O (R00658, EC 4.2.1.11). Catalysed by enolase 1/2/3: eno (EP13_04500).
6) Phosphoenolpyruvate => Oxaloacetate. Orthophosphate + Oxaloacetate <=> H2O + Phosphoenolpyruvate + CO2 (R00345, EC 4.1.1.31). Catalysed by phosphoenolpyruvate carboxylase: EP13_16330.
7) Oxaloacetate => (S)-Malate. (S)-Malate + NAD+ <=> Oxaloacetate + NADH + H+ (R00342, EC 1.1.1.37). Catalysed by malate dehydrogenase: EP13_16350.
8) (S)-Malate => L-Malyl-CoA. Reaction R01256. No gene is listed for this step.
9) L-Malyl-CoA => Glyoxylate. Reaction R00473. No gene is listed for this step.
10) Glyoxylate => Glycine. Reaction R00588 (EP13_09970), as in step 2 of reaction sequence 2.

Reaction sequence 3 (genes listed for only part of it)
1) 5-Amino-6-(1-D-ribitylamino)uracil => 5-Amino-5-(4-hydroxybenzyl)-6-(D-ribitylimino)-5,6-dihydrouracil. 5-Amino-6-(1-D-ribitylamino)uracil + L-Tyrosine + S-Adenosyl-L-methionine <=> 5-Amino-5-(4-hydroxybenzyl)-6-(D-ribitylimino)-5,6-dihydrouracil + Iminoglycine + L-Methionine + 5'-Deoxyadenosine (R12161, EC 2.5.1.147). Catalysed by FO synthase: EP13_00575, EP13_00580.
2) 5-Amino-5-(4-hydroxybenzyl)-6-(D-ribitylimino)-5,6-dihydrouracil => 7,8-Didemethyl-8-hydroxy-5-deazariboflavin. 5-Amino-5-(4-hydroxybenzyl)-6-(D-ribitylimino)-5,6-dihydrouracil + S-Adenosyl-L-methionine <=> 7,8-Didemethyl-8-hydroxy-5-deazariboflavin + Ammonia + L-Methionine + 5'-Deoxyadenosine (R12162, EC 4.3.1.32). Catalysed by FO synthase: EP13_00575, EP13_00580.
3) New starting compound: (2S)-2-Phospholactate => (2S)-Lactyl-2-diphospho-5'-guanosine. Reaction R09397. No gene is listed for this step.
4) (2S)-Lactyl-2-diphospho-5'-guanosine + 7,8-Didemethyl-8-hydroxy-5-deazariboflavin => Coenzyme F420-0. 7,8-Didemethyl-8-hydroxy-5-deazariboflavin + (2S)-Lactyl-2-diphospho-5'-guanosine <=> Coenzyme F420-0 + GMP (R09398, EC 2.7.8.28). Catalysed by LPPG:FO 2-phospho-L-lactate transferase: EP13_00570.
5) Coenzyme F420-0 => Coenzyme F420-1. Coenzyme F420-0 + GTP + L-Glutamate <=> Coenzyme F420-1 + GDP + Orthophosphate (R09399, EC 6.3.2.31). Catalysed by coenzyme F420-0:L-glutamate ligase / coenzyme F420-1:gamma-L-glutamate ligase: EP13_00560.
6) Coenzyme F420-1 => Coenzyme F420. Coenzyme F420-1 + GTP + L-Glutamate <=> Coenzyme F420 + GDP + Orthophosphate (R09400, EC 6.3.2.34). Catalysed by coenzyme F420-0:L-glutamate ligase / coenzyme F420-1:gamma-L-glutamate ligase: EP13_00560.

Further reactions
  Acetate <=> Acetyl phosphate. ATP + Acetate <=> ADP + Acetyl phosphate (R00315, EC 2.7.2.1). Catalysed by acetate kinase: EP13_07475.
  Acetyl phosphate <=> Acetyl-CoA. Acetyl-CoA + Orthophosphate <=> CoA + Acetyl phosphate (R00230, EC 2.3.1.8). Catalysed by phosphate acetyltransferase: EP13_07480.
  Acetate <=> Acetyl-CoA. ATP + Acetate + CoA <=> AMP + Diphosphate + Acetyl-CoA (R00235, EC 6.2.1.1). Catalysed by acetyl-CoA synthetase: EP13_16460.
  (2R)-3-Sulfolactate => 3-Sulfopyruvate. (2R)-3-Sulfolactate + NAD+ <=> 3-Sulfopyruvate + NADH + H+ (R07136, EC 1.1.1.37). Catalysed by malate dehydrogenase: EP13_16350.
  Glycerone phosphate <=> D-Fructose 1,6-bisphosphate. D-Fructose 1,6-bisphosphate <=> Glycerone phosphate + D-Glyceraldehyde 3-phosphate (R01068, EC 4.1.2.13). Catalysed by fructose-bisphosphate aldolase, class I: EP13_04070.
  D-Fructose 1,6-bisphosphate => D-Fructose 6-phosphate. D-Fructose 1,6-bisphosphate + H2O <=> D-Fructose 6-phosphate + Orthophosphate (R00762, EC 3.1.3.11). Catalysed by fructose-1,6-bisphosphatase I: EP13_01060.
  D-Fructose 6-phosphate => D-Fructose 1,6-bisphosphate. ATP + D-Fructose 6-phosphate <=> ADP + D-Fructose 1,6-bisphosphate (R00756, EC 2.7.1.11). Catalysed by 6-phosphofructokinase 1: EP13_09790.
  L-Serine => 5,10-Methylenetetrahydromethanopterin. L-Serine + 5,6,7,8-Tetrahydromethanopterin <=> 5,10-Methylenetetrahydromethanopterin + Glycine + H2O (R09099, EC 2.1.2.1). Catalysed by glycine hydroxymethyltransferase: glyA.
  2-Phospho-D-glycerate <=> 3-Phospho-D-glycerate (R01518, EC 5.4.2.11). Catalysed by 2,3-bisphosphoglycerate-dependent phosphoglycerate mutase: gpmA (EP13_01915).
  Enolpyruvoyl-2-diphospho-5'-guanosine + 7,8-Didemethyl-8-hydroxy-5-deazariboflavin => Dehydro coenzyme F420-0. Enolpyruvoyl-2-diphospho-5'-guanosine + 7,8-Didemethyl-8-hydroxy-5-deazariboflavin <=> GMP + Dehydro coenzyme F420-0 (R12648, EC 2.7.8.28). Catalysed by LPPG:FO 2-phospho-L-lactate transferase: EP13_00570.
  Pyruvate => Phosphoenolpyruvate. ATP + Pyruvate + H2O <=> AMP + Phosphoenolpyruvate + Orthophosphate (R00199, EC 2.7.9.2). Catalysed by pyruvate, water dikinase: EP13_08970.
  S-(Hydroxymethyl)glutathione => S-Formylglutathione. S-(Hydroxymethyl)glutathione + NAD+ <=> S-Formylglutathione + NADH + H+ (R06983, EC 1.1.1.284). Catalysed by S-(hydroxymethyl)glutathione dehydrogenase / alcohol dehydrogenase: EP13_14770.
  S-Formylglutathione => Formate. S-Formylglutathione + H2O <=> Formate + Glutathione (R00527, EC 3.1.2.12). Catalysed by S-formylglutathione hydrolase: EP13_16040.

Compounds on the reference map, across all species
CO2; Pyruvate; Acetyl-CoA; Acetate; Oxaloacetate; Glycine; Glyoxylate; Formate; L-Serine; Formaldehyde; Phosphoenolpyruvate; L-Tyrosine; D-Fructose 6-phosphate; Tetrahydrofolate; Glycerone phosphate; D-Glyceraldehyde 3-phosphate; Methanol; 5,10-Methylenetetrahydrofolate; (S)-Malate; Hydroxypyruvate; Glycerone; 3-Phospho-D-glycerate; D-Ribulose 5-phosphate; Methylamine; Acetyl phosphate; D-Xylulose 5-phosphate; CO; D-Glycerate; 2-Oxoadipate; D-Fructose 1,6-bisphosphate; Tyramine; Dimethylamine; Trimethylamine; Sulfoacetaldehyde; 2-Phospho-D-glycerate; Methanofuran; Coenzyme F420; Formylmethanofuran; O-Phospho-L-serine; S-Formylglutathione; N-Methyl-L-glutamate; Reduced coenzyme F420; Trimethylamine N-oxide; 5,6,7,8-Tetrahydromethanopterin; 5-Formyl-5,6,7,8-tetrahydromethanopterin; Methane; 3-Phosphonooxypyruvate; Coenzyme M; 2-(Methylthio)ethanesulfonate; 5,10-Methenyltetrahydromethanopterin; L-Malyl-CoA; 5,10-Methylenetetrahydromethanopterin; 5-Methyl-5,6,7,8-tetrahydromethanopterin; Coenzyme B; 5-Amino-6-(1-D-ribitylamino)uracil; Coenzyme M 7-mercaptoheptanoylthreonine-phosphate heterodisulfide; 3-Sulfopyruvate; D-arabino-Hex-3-ulose 6-phosphate; (2R)-O-Phospho-3-sulfolactate; (2R)-3-Sulfolactate; S-(Hydroxymethyl)glutathione; (R)-(Homo)2-citrate; 2-Oxopimelate; 2-Oxosuberate; 7-Oxoheptanoic acid; 7-Mercaptoheptanoic acid; 7-Mercaptoheptanoylthreonine; (-)-threo-Iso(homo)2-citrate; (R)-(Homo)3-citrate; (-)-threo-Iso(homo)3-citrate; 5-Methyl-H4SPT; Tetrahydrosarcinapterin; Coenzyme F420-3; Coenzyme F420-1; Coenzyme F420-0; 7,8-Didemethyl-8-hydroxy-5-deazariboflavin; (2S)-Lactyl-2-diphospho-5'-guanosine; (2S)-2-Phospholactate; cis-(Homo)2-aconitate; cis-(Homo)3-aconitate; gamma-Glutamyltyramine; (5-Formylfuran-3-yl)methyl phosphate; [5-(Aminomethyl)furan-3-yl]methyl phosphate; [5-(Aminomethyl)furan-3-yl]methyl diphosphate; (4-{4-[2-(gamma-L-Glutamylamino)ethyl]phenoxymethyl}furan-2-yl)methanamine; 5-Amino-5-(4-hydroxybenzyl)-6-(D-ribitylimino)-5,6-dihydrouracil; Dehydro coenzyme F420-0; Enolpyruvoyl-2-diphospho-5'-guanosine

The pathway described above: Methane metabolism - Alteromonas australica H 17
KEGG pathway aal00680
Class: Metabolism > Energy metabolism

Methane is metabolized principally by methanotrophs and methanogens in the global carbon cycle. Methanotrophs consume methane as the only source of carbon, while methanogens produce methane as a metabolic byproduct. Methylotrophs, which are microorganisms that can obtain energy for growth by oxidizing one-carbon compounds, such as methanol and methane, are situated between methanotrophs and methanogens. Methanogens can obtain energy for growth by converting a limited number of substrates to methane under anaerobic conditions. Three types of methanogenic pathways are known: CO2 to methane, methanol to methane, and acetate to methane. Methanogens use 2-mercaptoethanesulfonate (CoM; coenzyme M) as the terminal methyl carrier in methanogenesis and have four enzymes for CoM biosynthesis. Coenzyme B-Coenzyme M heterodisulfide reductase (Hdr), requiring for the final reaction steps of methanogenic pathway, is divided into two types: cytoplasmic HdrABC in most methanogens and membrane-bound HdrED in Methanosarcina species. In methanotrophs and methyltrophs methane is oxidized to form formaldehyde, which is at the diverging point for further oxidation to CO2 for energy source and assimilation for biosynthesis. There are three pathways that convert formaldehyde to C2 or C3 compounds: serine pathway, ribulose monophosphate pathway, and xylulose monophosphate pathway. The first two pathways are found in prokaryotes and the third is found in yeast. As a special case of methylotrophs, various amines can be used as carbon sources in trimethylamine metabolism.

Modules complete in this genome
  Serine biosynthesis, glycerate-3P => serine (M00020)

Related pathways
  Glycolysis / Gluconeogenesis; Pentose phosphate pathway; Glycine, serine and threonine metabolism; Lysine biosynthesis; Glyoxylate and dicarboxylate metabolism; Other carbon fixation pathways; Riboflavin metabolism; Folate biosynthesis; Nitrogen metabolism; Sulfur metabolism
